Nucleotide metabolism > pyrimidines > phosphotransfers > plastidial UMP kinase (PUMPKIN)
Cardamine hirsuta, MapMan bin assignment (PLAZA 5.0)

Identifier: 6.2.3.2
Parent bin: Nucleotide metabolism > pyrimidines > phosphotransfers

Genes assigned to this bin (1):
- CARHR094060
